# Redox homeostasis > tocopherol biosynthesis > gamma-tocopherol methyltransferase (VTE4/TMT)

Organism: Oryza sativa ssp. japonica
Source: MapMan bin assignment (PLAZA 5.0)

Genes assigned to this bin (1):
- LOC4330437 (probable tocopherol O-methyltransferase, chloroplastic)

Identifier: 10.6.6
Parent bin: Redox homeostasis > tocopherol biosynthesis
